L-threonine biosynthesis in Mycolicibacterium aurum

Class: Amino-acid biosynthesis. Proteins placed by automatic annotation (unreviewed entries).

Sub-pathway: L-threonine from L-aspartate
Step 1 of 5: aspartate kinase (EC 2.7.2.4). Genes: lysC (NCTC10437_05246, A0A3S4SQI9)
  L-aspartate + ATP = 4-phospho-L-aspartate + ADP [RHEA:23776]
Step 2 of 5: aspartate-semialdehyde dehydrogenase (EC 1.2.1.11). Genes: asd (NCTC10437_05245, A0A3S4RTP8)
  L-aspartate 4-semialdehyde + phosphate + NADP(+) = 4-phospho-L-aspartate + NADPH + H(+) [RHEA:24284]
Step 3 of 5: homoserine dehydrogenase (EC 1.1.1.3). Genes: hom (NCTC10437_04088, A0A448IX89)
  L-homoserine + NAD(+) = L-aspartate 4-semialdehyde + NADH + H(+) [RHEA:15757]
  L-homoserine + NADP(+) = L-aspartate 4-semialdehyde + NADPH + H(+) [RHEA:15761]
Step 4 of 5: homoserine kinase (EC 2.7.1.39). Genes: thrB (NCTC10437_04086, A0A448IXD5)
  L-homoserine + ATP = O-phospho-L-homoserine + ADP + H(+) [RHEA:13985]
Step 5 of 5: threonine synthase (EC 4.2.3.1). Genes: thrC (NCTC10437_04087, A0A3S4RWM0)
  O-phospho-L-homoserine + H2O = L-threonine + phosphate [RHEA:10840]
